Pathway: beta-Alanine metabolism - Carnobacterium maltaromaticum
KEGG pathway cml00410
Organism: Carnobacterium maltaromaticum (Prokaryotes > Bacteria > Bacilli > Carnobacterium)
The steps and any description are KEGG's general ones. This genome's genes are matched to them by orthology.
Class: Metabolism > Metabolism of other amino acids

[Reactions]
  3-Oxopropanoate => Acetyl-CoA. 3-Oxopropanoate + CoA + NAD+ <=> Acetyl-CoA + CO2 + NADH + H+ (R00705, EC 1.2.1.18, 1.2.1.27). Catalysed by malonate-semialdehyde dehydrogenase (acetylating) / methylmalonate-semialdehyde dehydrogenase: mmsA (BN424_2370).
  3-Oxopropanoate => Acetyl-CoA. 3-Oxopropanoate + CoA + NADP+ <=> Acetyl-CoA + CO2 + NADPH + H+ (R00706, EC 1.2.1.18). Catalysed by malonate-semialdehyde dehydrogenase (acetylating) / methylmalonate-semialdehyde dehydrogenase: mmsA.
  L-Aspartate => beta-Alanine. L-Aspartate <=> beta-Alanine + CO2 (R00489, EC 4.1.1.15). Catalysed by glutamate decarboxylase: gadB (BN424_345), gadB (BN424_3596), gadB (BN424_690).

[Compounds on the reference map, across all species]
Acetyl-CoA; L-Aspartate; Malonyl-CoA; beta-Alanine; Propanoyl-CoA; Uracil; L-Histidine; 3-Oxopropanoate; Spermidine; 4-Aminobutanoate; Malonate; Carnosine; 5,6-Dihydrouracil; 4-Aminobutyraldehyde; Spermine; Propynoate; Pantothenate; Propenoyl-CoA; 1,3-Diaminopropane; 3-Hydroxypropanoate; N-Acetyl-beta-alanine; beta-Alanyl-N(pi)-methyl-L-histidine; beta-Alanyl-CoA; 3-Ureidopropionate; D-4'-Phosphopantothenate; Quinolinate; beta-Alanyl-L-arginine; beta-Alanyl-L-lysine; 3-Aminopropanal; 3-Hydroxypropionyl-CoA; beta-Nitropropanoate; 3-Aminopropiononitrile

[Related pathways]
  Fatty acid biosynthesis; Pyrimidine metabolism; Alanine, aspartate and glutamate metabolism; Arginine and proline metabolism; Cyanoamino acid metabolism; Propanoate metabolism; Pantothenate and CoA biosynthesis
